# Ubiquinone and other terpenoid-quinone biosynthesis - Pampinifervens diazotrophicum
KEGG pathway pdiz00130
Organism: Pampinifervens diazotrophicum (Prokaryotes > Bacteria > Aquificota > Pampinifervens)
The steps and any description are KEGG's general ones. This genome's genes are matched to them by orthology.
Only part of this genome's gene assignments is listed here.
Class: Metabolism > Metabolism of cofactors and vitamins

[Reactions]
- 4-Hydroxybenzoate + all-trans-Polyprenyl diphosphate => 4-Hydroxy-3-polyprenylbenzoate. all-trans-Polyprenyl diphosphate + 4-Hydroxybenzoate <=> 4-Hydroxy-3-polyprenylbenzoate + Diphosphate (R05000, EC 2.5.1.39). Catalysed by 4-hydroxybenzoate polyprenyltransferase: ubiA (IAE16_05360).
- 3-[(1-Carboxyvinyl)oxy]benzoate => 6-Amino-6-deoxyfutalosine. S-Adenosyl-L-methionine + 3-[(1-Carboxyvinyl)oxy]benzoate + H2O <=> 6-Amino-6-deoxyfutalosine + L-Methionine + HCO3- (R10667, EC 2.5.1.120). Catalysed by aminodeoxyfutalosine synthase: mqnE (IAE16_07690).
- Dehypoxanthine futalosine => Cyclic dehypoxanthine futalosine. Dehypoxanthine futalosine + S-Adenosyl-L-methionine <=> Cyclic dehypoxanthine futalosine + 5'-Deoxyadenosine + L-Methionine (R08588, EC 1.21.98.1). Catalysed by cyclic dehypoxanthinyl futalosine synthase: mqnC (IAE16_06290).
